L-lysine biosynthesis II in Minicystis rosea
Subsystem of Minicystis-rosea (paromita98/RECONSTRUCTION-OF-GENOME-SCALE-METABOLIC-MODEL), a genome-scale metabolic model of Minicystis rosea. It holds 8 reactions and 5 genes.

1. ATP:L-aspartate 4-phosphotransferase (rxn00337_c0), EC 2.7.2.4
   ATP + L-Aspartate <-> ADP + 4-Phospho-L-aspartate  (cytosol)
   Genes: NZ_CP016211_1_12417409_12418599 or NZ_CP016211_1_13410437_13409253
   KEGG R00480; MetaNetX MNXR96085

2. L-Aspartate-4-semialdehyde:NADP+ oxidoreductase (phosphorylating) (rxn01643_c0), EC 1.2.1.11
   Phosphate + NADP + L-Aspartate4-semialdehyde <-> H+ + NADPH + 4-Phospho-L-aspartate  (cytosol)
   Genes: NZ_CP016211_1_3671953_3672906
   KEGG R02291; MetaNetX MNXR96039

3. L-Aspartate-4-semialdehyde hydro-lyase (adding pyruvate and cyclizing) (rxn01644_c0), EC 4.3.3.7, 4.2.1.52
   Pyruvate + L-Aspartate4-semialdehyde -> H+ + H2O + (2S,4S)-4-Hydroxy-2,3,4,5-tetrahydrodipicolinate  (cytosol)
   Genes: NZ_CP016211_1_11414777_11413920

4. 2,3,4,5-Tetrahydrodipicolinate:NAD+ oxidoreductase (rxn02928_c0), EC 1.17.1.8, 1.3.1.26
   H+ + NADH + (2S,4S)-4-Hydroxy-2,3,4,5-tetrahydrodipicolinate -> H2O + NAD + tetrahydrodipicolinate  (cytosol)

5. 2,3,4,5-Tetrahydrodipicolinate:NADP+ oxidoreductase (rxn02929_c0), EC 1.17.1.8, 1.3.1.26
   H+ + NADPH + (2S,4S)-4-Hydroxy-2,3,4,5-tetrahydrodipicolinate -> H2O + NADP + tetrahydrodipicolinate  (cytosol)

6. N6-Acetyl-LL-2,6-diaminoheptanedioate amidohydrolase (rxn01972_c0), EC 3.5.1.47, 3.1.1.62
   H2O + N-acetyl-LL-2,6-diaminopimelate -> Acetate + LL-2,6-Diaminopimelate  (cytosol)
   Genes: NZ_CP016211_1_1849249_1848176
   KEGG R02733; MetaNetX MNXR97140

7. LL-2,6-Diaminoheptanedioate 2-epimerase (rxn01974_c0), EC 5.1.1.7
   LL-2,6-Diaminopimelate <-> meso-2,6-Diaminopimelate  (cytosol)
   KEGG R02735; MetaNetX MNXR97143

8. meso-2,6-diaminoheptanedioate carboxy-lyase (L-lysine-forming) (rxn00313_c0), EC 4.1.1.20
   H+ + meso-2,6-Diaminopimelate -> CO2 + L-Lysine  (cytosol)
   KEGG R00451; MetaNetX MNXR97141

Genes: NZ_CP016211_1_12417409_12418599, NZ_CP016211_1_13410437_13409253, NZ_CP016211_1_3671953_3672906, NZ_CP016211_1_11414777_11413920, NZ_CP016211_1_1849249_1848176